16bestgem Pythium ultimum: phosphatidylcholine biosynthesis IV
Organism: Globisporangium ultimum
3 reactions and 5 genes.

reaction | equation | compartment | EC | gene rule | PMID
2.1.1.103-RXN: phosphoethanolamine N-methyltransferase | S-adenosyl-L-methionine + O-phosphoethanolamine → H+ + S-adenosyl-L-homocysteine + N-methylethanolamine phosphate | cytosol | - | (PYU1_T005769) or (PYU1_T004517) or (PYU1_T001116) or (PYU1_T004516 and PYU1_T004515) or (PYU1_T004517 and PYU1_T004516 and PYU1_T004515) | -
RXN-5642: phosphoethanolamine N-methyltransferase | S-adenosyl-L-methionine + N-methylethanolamine phosphate → H+ + N-dimethylethanolamine phosphate + S-adenosyl-L-homocysteine | cytosol | - | (PYU1_T005769) or (PYU1_T004517) or (PYU1_T001116) or (PYU1_T004516 and PYU1_T004515) or (PYU1_T004517 and PYU1_T004516 and PYU1_T004515) | -
RXN4FS-2: phosphatidyl-N-methylethanolamine N-methyltransferase | S-adenosyl-L-methionine + a phosphatidyl-N-dimethylethanolamine → a phosphatidylcholine + S-adenosyl-L-homocysteine + H+ | cytosol | - | PYU1_T001116 | -

Genes: PYU1_T005769, PYU1_T004517, PYU1_T001116, PYU1_T004516, PYU1_T004515